Organism: Nitratireductor aquibiodomus. Proteins placed by automatic annotation (unreviewed entries).

Sub-pathway: menaquinol from 1,4-dihydroxy-2-naphthoate
Step 2 of 2: demethylmenaquinone methyltransferase (EC 2.1.1.163); 2-methoxy-6-polyprenyl-1,4-benzoquinol methylase (EC 2.1.1.201). Genes: ubiE (SAMN05216452_2507, A0A1H4KXF5)
  a 2-demethylmenaquinol + S-adenosyl-L-methionine = a menaquinol + S-adenosyl-L-homocysteine + H(+) [RHEA:42640]
  a 2-methoxy-6-(all-trans-polyprenyl)benzene-1,4-diol + S-adenosyl-L-methionine = a 5-methoxy-2-methyl-3-(all-trans-polyprenyl)benzene-1,4-diol + S-adenosyl-L-homocysteine + H(+) [RHEA:28286]

Pathway: menaquinone biosynthesis (quinol/quinone metabolism) in Nitratireductor aquibiodomus.
